Pyrimidine metabolism - Terribacillus saccharophilus
KEGG pathway tap00240
Organism: Terribacillus saccharophilus (Prokaryotes > Bacteria > Bacilli > Terribacillus)
Derived from the reference map by orthology, which does not show that the pathway is active here.
Class: Metabolism > Nucleotide metabolism

Pyrimidine ribonucleotide biosynthesis, UMP => UDP/UTP,CDP/CTP (module M00052, complete in this genome)
1. UMP <=> UDP. ATP + UMP <=> ADP + UDP (R00158, EC 2.7.4.22). Catalysed by uridylate kinase: pyrH (GZ22_07000).
2. UDP <=> UTP. ATP + UDP <=> ADP + UTP (R00156, EC 2.7.4.6). Catalysed by nucleoside-diphosphate kinase: GZ22_08410.
3. UTP => CTP. ATP + UTP + Ammonia <=> ADP + Orthophosphate + CTP (R00571, EC 6.3.4.2). Catalysed by CTP synthase: GZ22_15165. Alternatively: ATP + UTP + L-Glutamine + H2O <=> ADP + Orthophosphate + CTP + L-Glutamate (R00573, EC 6.3.4.2). Catalysed by CTP synthase: GZ22_15165.
4. CTP <=> CDP. ATP + CDP <=> ADP + CTP (R00570, EC 2.7.4.6). Catalysed by nucleoside-diphosphate kinase: GZ22_08410.

Deoxyribonucleotide biosynthesis, ADP/GDP/CDP/UDP => dATP/dGTP/dCTP/dUTP (module M00053, complete in this genome)
1. ADP => dADP. dADP + Thioredoxin disulfide + H2O <=> Thioredoxin + ADP (R02017, EC 1.17.4.1). Catalysed by ribonucleoside-diphosphate reductase alpha chain: GZ22_01665; ribonucleoside-diphosphate reductase beta chain: GZ22_12655.
2. dADP => dATP. ATP + dADP <=> ADP + dATP (R01137, EC 2.7.4.6). Catalysed by nucleoside-diphosphate kinase: GZ22_08410.
3. New starting compound: GDP => dGDP. dGDP + Thioredoxin disulfide + H2O <=> GDP + Thioredoxin (R02019, EC 1.17.4.1). Catalysed by ribonucleoside-diphosphate reductase alpha chain: GZ22_01665; ribonucleoside-diphosphate reductase beta chain: GZ22_12655.
4. dGDP => dGTP. ATP + dGDP <=> ADP + dGTP (R01857, EC 2.7.4.6). Catalysed by nucleoside-diphosphate kinase: GZ22_08410.
5. New starting compound: CDP => dCDP. dCDP + Thioredoxin disulfide + H2O <=> Thioredoxin + CDP (R02024, EC 1.17.4.1). Catalysed by ribonucleoside-diphosphate reductase alpha chain: GZ22_01665; ribonucleoside-diphosphate reductase beta chain: GZ22_12655.
6. dCDP <=> dCTP. ATP + dCDP <=> ADP + dCTP (R02326, EC 2.7.4.6). Catalysed by nucleoside-diphosphate kinase: GZ22_08410.
7. New starting compound: UDP => dUDP. dUDP + Thioredoxin disulfide + H2O <=> Thioredoxin + UDP (R02018, EC 1.17.4.1). Catalysed by ribonucleoside-diphosphate reductase alpha chain: GZ22_01665; ribonucleoside-diphosphate reductase beta chain: GZ22_12655.
8. dUDP <=> dUTP. ATP + dUDP <=> ADP + dUTP (R02331, EC 2.7.4.6). Catalysed by nucleoside-diphosphate kinase: GZ22_08410.

De novo pyrimidine biosynthesis, glutamine (+ PRPP) => UMP (module M00051, partly present)
1. L-Glutamine => Carbamoyl phosphate. 2 ATP + L-Glutamine + HCO3- + H2O <=> 2 ADP + Orthophosphate + L-Glutamate + Carbamoyl phosphate (R00575, EC 6.3.5.5). Catalysed by carbamoyl-phosphate synthase large subunit: GZ22_01545, GZ22_06510; carbamoyl-phosphate synthase small subunit: GZ22_01540, GZ22_06505.
2. Carbamoyl phosphate => N-Carbamoyl-L-aspartate. Carbamoyl phosphate + L-Aspartate <=> Orthophosphate + N-Carbamoyl-L-aspartate (R01397, EC 2.1.3.2). Catalysed by aspartate carbamoyltransferase catalytic subunit: GZ22_06495.
3. N-Carbamoyl-L-aspartate <=> (S)-Dihydroorotate. (S)-Dihydroorotate + H2O <=> N-Carbamoyl-L-aspartate (R01993, EC 3.5.2.3). Catalysed by dihydroorotase: GZ22_06500.
4. (S)-Dihydroorotate <=> Orotate. (S)-Dihydroorotate + NAD+ <=> Orotate + H+ + NADH (R01869, EC 1.3.1.14). Catalysed by dihydroorotate dehydrogenase electron transfer subunit: GZ22_06515; dihydroorotate dehydrogenase (NAD+) catalytic subunit: GZ22_06520.
5. Orotate + 5-Phospho-alpha-D-ribose 1-diphosphate <=> Orotidine 5'-phosphate. Orotidine 5'-phosphate + Diphosphate <=> Orotate + 5-Phospho-alpha-D-ribose 1-diphosphate (R01870, EC 2.4.2.10). Catalysed by orotate phosphoribosyltransferase: GZ22_06530.
6. Orotidine 5'-phosphate => UMP. Orotidine 5'-phosphate <=> UMP + CO2 (R00965, EC 4.1.1.23). Catalysed by orotidine-5'-phosphate decarboxylase: GZ22_06525.

Pyrimidine deoxyribonucleotide biosynthesis, UDP => dTTP (module M00938, partly present)
1. UDP => dUDP. Reaction R02018 (GZ22_01665, GZ22_12655), as in step 7 of module M00053.
2. dUDP <=> dUTP. Reaction R02331 (GZ22_08410), as in step 8 of module M00053.
3. dUTP => dUMP. Reaction R02100. No gene is listed for this step.
4. dUMP => dTMP. dUMP + 5,10-Methylenetetrahydrofolate <=> Dihydrofolate + dTMP (R02101, EC 2.1.1.45). Catalysed by thymidylate synthase: GZ22_08110.
5. dTMP => dTDP. ATP + dTMP <=> ADP + dTDP (R02094, EC 2.7.4.9). Catalysed by dTMP kinase: GZ22_11480.
6. dTDP <=> dTTP. ATP + dTDP <=> ADP + dTTP (R02093, EC 2.7.4.6). Catalysed by nucleoside-diphosphate kinase: GZ22_08410.

Further reactions
* 3-Ureidopropionate => beta-Alanine. 3-Ureidopropionate + H2O <=> beta-Alanine + CO2 + Ammonia (R00905, EC 3.5.1.6). Catalysed by beta-ureidopropionase / N-carbamoyl-L-amino-acid hydrolase: GZ22_04070.
* (R)-3-Ureidoisobutyrate => (R)-3-Amino-2-methylpropanoate. (R)-3-Ureidoisobutyrate + H2O <=> (R)-3-Amino-2-methylpropanoate + CO2 + Ammonia (R04666, EC 3.5.1.6). Catalysed by beta-ureidopropionase / N-carbamoyl-L-amino-acid hydrolase: GZ22_04070.
* Uracil => (Z)-3-Ureidoacrylate peracid. Uracil + Reduced FMN + Oxygen <=> (Z)-3-Ureidoacrylate peracid + FMN (R09936, EC 1.14.99.46). Catalysed by pyrimidine oxygenase: GZ22_02440.
* Uracil => UMP. UMP + Diphosphate <=> Uracil + 5-Phospho-alpha-D-ribose 1-diphosphate (R00966, EC 2.4.2.9). Catalysed by uracil phosphoribosyltransferase: upp (GZ22_15260); pyrimidine operon attenuation protein / uracil phosphoribosyltransferase: GZ22_06485.
* UMP => Uridine. UMP + H2O <=> Uridine + Orthophosphate (R00963, EC 3.1.3.5). Catalysed by 5'/3'-nucleotidase: GZ22_05640.
* Uridine => UMP. ATP + Uridine <=> ADP + UMP (R00964, EC 2.7.1.48). Catalysed by uridine kinase: GZ22_00050, GZ22_09665.
* Uridine => UMP. UTP + Uridine <=> UDP + UMP (R00967). Catalysed by uridine kinase: GZ22_00050, GZ22_09665.
* Uridine => UMP. GTP + Uridine <=> GDP + UMP (R00968, EC 2.7.1.48). Catalysed by uridine kinase: GZ22_00050, GZ22_09665.
* Uridine => UMP. ITP + Uridine <=> IDP + UMP (R00970). Catalysed by uridine kinase: GZ22_00050, GZ22_09665.
* Uridine <=> Uracil. Uridine + Orthophosphate <=> Uracil + alpha-D-Ribose 1-phosphate (R01876, EC 2.4.2.2). Catalysed by pyrimidine-nucleoside phosphorylase: deoA (GZ22_08690).
* Uridine => UMP. dGTP + Uridine <=> dGDP + UMP (R01880). Catalysed by uridine kinase: GZ22_00050, GZ22_09665.
* Uridine => UMP. dTTP + Uridine <=> dTDP + UMP (R02097). Catalysed by uridine kinase: GZ22_00050, GZ22_09665.
* Uridine => UMP. dCTP + Uridine <=> dCDP + UMP (R02327). Catalysed by uridine kinase: GZ22_00050, GZ22_09665.
* Uridine => UMP. dUTP + Uridine <=> dUDP + UMP (R02332). Catalysed by uridine kinase: GZ22_00050, GZ22_09665.
* dUMP => dUDP. ATP + dUMP <=> ADP + dUDP (R02098, EC 2.7.4.9). Catalysed by dTMP kinase: GZ22_11480.
* dUMP => Deoxyuridine. dUMP + H2O <=> Deoxyuridine + Orthophosphate (R02102, EC 3.1.3.5). Catalysed by 5'/3'-nucleotidase: GZ22_05640.
* Deoxyuridine => dUMP. ATP + Deoxyuridine <=> ADP + dUMP (R02099, EC 2.7.1.21). Catalysed by thymidine kinase: GZ22_15200.
* Deoxyuridine <=> Uracil. Deoxyuridine + Orthophosphate <=> Uracil + 2-Deoxy-D-ribose 1-phosphate (R02484, EC 2.4.2.2). Catalysed by pyrimidine-nucleoside phosphorylase: deoA.
* dTMP => Thymidine. dTMP + H2O <=> Thymidine + Orthophosphate (R01569, EC 3.1.3.5). Catalysed by 5'/3'-nucleotidase: GZ22_05640.
* Thymidine => dTMP. ATP + Thymidine <=> ADP + dTMP (R01567, EC 2.7.1.21). Catalysed by thymidine kinase: GZ22_15200.
* Thymidine <=> Thymine + 2-Deoxy-D-ribose 1-phosphate. Thymidine + Orthophosphate <=> Thymine + 2-Deoxy-D-ribose 1-phosphate (R01570, EC 2.4.2.2). Catalysed by pyrimidine-nucleoside phosphorylase: deoA.
* Cytosine => Uracil. Cytosine + H2O <=> Uracil + Ammonia (R00974, EC 3.5.4.1). Catalysed by cytosine/creatinine deaminase: GZ22_13365.
* Cytosine <=> Cytidine. Cytidine + Orthophosphate <=> Cytosine + alpha-D-Ribose 1-phosphate (R02296, EC 2.4.2.2). Catalysed by pyrimidine-nucleoside phosphorylase: deoA.
* Cytidine => CMP. ATP + Cytidine <=> ADP + CMP (R00513, EC 2.7.1.48). Catalysed by uridine kinase: GZ22_00050, GZ22_09665.
* CMP => Cytidine. CMP + H2O <=> Cytidine + Orthophosphate (R00511, EC 3.1.3.5). Catalysed by 5'/3'-nucleotidase: GZ22_05640.
* Cytidine => CMP. UTP + Cytidine <=> UDP + CMP (R00516). Catalysed by uridine kinase: GZ22_00050, GZ22_09665.
* CMP <=> CDP. ATP + CMP <=> ADP + CDP (R00512, EC 2.7.4.25). Catalysed by CMP/dCMP kinase: GZ22_08475.
* dCMP => dUMP. dCMP + H2O <=> dUMP + Ammonia (R01663, EC 3.5.4.12). Catalysed by dCMP deaminase: GZ22_09540.
* dCMP => Deoxycytidine. dCMP + H2O <=> Deoxycytidine + Orthophosphate (R01664, EC 3.1.3.5). Catalysed by 5'/3'-nucleotidase: GZ22_05640.
* Deoxycytidine => dCMP. ATP + Deoxycytidine <=> ADP + dCMP (R01666, EC 2.7.1.74). Catalysed by deoxyadenosine/deoxycytidine kinase: GZ22_11640.
* dCMP <=> dCDP. ATP + dCMP <=> ADP + dCDP (R01665, EC 2.7.4.25). Catalysed by CMP/dCMP kinase: GZ22_08475.
* 2'-Deoxy-5-hydroxymethylcytidine-5'-diphosphate => 2'-Deoxy-5-hydroxymethylcytidine-5'-triphosphate. 2'-Deoxy-5-hydroxymethylcytidine-5'-diphosphate + ATP <=> 2'-Deoxy-5-hydroxymethylcytidine-5'-triphosphate + ADP (R00139, EC 2.7.4.6). Catalysed by nucleoside-diphosphate kinase: GZ22_08410.
* Deoxycytidine => Deoxyuridine. Deoxycytidine + H2O <=> Deoxyuridine + Ammonia (R02485, EC 3.5.4.5). Catalysed by cytidine deaminase: GZ22_08220, GZ22_12475.
* Cytidine => CMP. GTP + Cytidine <=> GDP + CMP (R00517, EC 2.7.1.48). Catalysed by uridine kinase: GZ22_00050, GZ22_09665.
* Cytidine => CMP. dATP + Cytidine <=> dADP + CMP (R01548). Catalysed by uridine kinase: GZ22_00050, GZ22_09665.
* Cytidine => Uridine. Cytidine + H2O <=> Uridine + Ammonia (R01878, EC 3.5.4.5). Catalysed by cytidine deaminase: GZ22_08220, GZ22_12475.
* Cytidine => CMP. dGTP + Cytidine <=> dGDP + CMP (R02091). Catalysed by uridine kinase: GZ22_00050, GZ22_09665.
* Cytidine => CMP. dCTP + Cytidine <=> dCDP + CMP (R02371). Catalysed by uridine kinase: GZ22_00050, GZ22_09665.
* Cytidine => CMP. dUTP + Cytidine <=> dUDP + CMP (R02372). Catalysed by uridine kinase: GZ22_00050, GZ22_09665.
* 5-Methylcytosine => Thymine. 5-Methylcytosine + H2O <=> Thymine + Ammonia (R01411, EC 3.5.4.1). Catalysed by cytosine/creatinine deaminase: GZ22_13365.
* 2',3'-Cyclic UMP => 3'-UMP. 2',3'-Cyclic UMP + H2O <=> 3'-UMP (R03538, EC 3.1.4.16). Catalysed by 2',3'-cyclic-nucleotide 2'-phosphodiesterase / 3'-nucleotidase: GZ22_14760; 2',3'-cyclic-nucleotide 2'-phosphodiesterase: GZ22_07225.
* 3'-UMP => Uridine. 3'-UMP + H2O <=> Uridine + Orthophosphate (R01877, EC 3.1.3.6). Catalysed by 2',3'-cyclic-nucleotide 2'-phosphodiesterase / 3'-nucleotidase: GZ22_14760; 5'/3'-nucleotidase: GZ22_05640.
* 2',3'-Cyclic CMP => 3'-CMP. 2',3'-Cyclic CMP + H2O <=> 3'-CMP (R03929, EC 3.1.4.16). Catalysed by 2',3'-cyclic-nucleotide 2'-phosphodiesterase / 3'-nucleotidase: GZ22_14760; 2',3'-cyclic-nucleotide 2'-phosphodiesterase: GZ22_07225.
* 3'-CMP => Cytidine. 3'-CMP + H2O <=> Cytidine + Orthophosphate (R02370, EC 3.1.3.6). Catalysed by 2',3'-cyclic-nucleotide 2'-phosphodiesterase / 3'-nucleotidase: GZ22_14760; 5'/3'-nucleotidase: GZ22_05640.

Modules complete in this genome
* Pyrimidine ribonucleotide biosynthesis, UMP => UDP/UTP,CDP/CTP (M00052)
* Deoxyribonucleotide biosynthesis, ADP/GDP/CDP/UDP => dATP/dGTP/dCTP/dUTP (M00053)
